RNA polymerase - Heyndrickxia coagulans 2-6
KEGG pathway bck03020
Organism: Heyndrickxia coagulans 2-6 (Prokaryotes > Bacteria > Bacilli > Heyndrickxia)
Genes are placed on KEGG's reference pathway by orthology. The organism may not use every step.
Class: Genetic Information Processing > Transcription

## Genes
  rpoB (BCO26_0110): DNA-directed RNA polymerase, beta subunit [K03043; EC 2.7.7.6]
  rpoC (BCO26_0111): DNA-directed RNA polymerase, beta' subunit [K03046; EC 2.7.7.6]
  BCO26_0144: DNA-directed RNA polymerase, alpha subunit [K03040; EC 2.7.7.6]
  BCO26_1077: DNA-directed RNA polymerase, omega subunit [K03060; EC 2.7.7.6]
  BCO26_2828: DNA-directed RNA polymerase delta subunit [K03048]
